Gut microbiome atlas model msp_1065: Peptidoglycan biosynthesis
Organism: unclassified Veillonellaceae (metagenomic species pangenome msp_1065)
8 reactions.
The model file names no subsystems; reactions are grouped by the subsystem or pathway that their identifiers have in BiGG, VMH, KEGG or MetaCyc, so a group may be only a fragment of its pathway.

1. UDP-N-acetylmuramoyl-L-alanyl-D-glutamyl-L-lysine:alanyl-D-alanine (rxn03140), EC 6.3.2.10
   ATP + Ala-Ala + UDP-N-acetylmuramoyl-L-alanyl-D-glutamyl-L-lysine → ADP + Phosphate + H+ + UDP-N-acetylmuramoyl-L-alanyl-D-glutamyl-L-lysyl-D-alanyl-D-alanine  (cytosol)

2. UDP-N-acetylmuramoyl-L-alanyl-D-glutamyl-L-lysine:alanyl-D-alanine (rxn03141), EC 6.3.2.10
   ATP + Ala-Ala + UDP-N-acetylmuramoyl-L-alanyl-gamma-D-glutamyl-L-lysine → ADP + Phosphate + H+ + UDPMurAc(oyl-L-Ala-D-gamma-Glu-L-Lys-D-Ala-D-Ala)  (cytosol)

3. UDPMurAc(oyl-L-Ala-D-gamma-Glu-L-Lys-D-Ala-D-Ala):undecaprenyl- (rxn03903), EC 2.7.8.13
   Undecaprenylphosphate + UDPMurAc(oyl-L-Ala-D-gamma-Glu-L-Lys-D-Ala-D-Ala) ⇌ UMP + MurAc(oyl-L-Ala-D-gamma-Glu-L-Lys-D-Ala-D-Ala)-diphospho- undecaprenol  (cytosol)

4. UDPMurAc(oyl-L-Ala-D-gamma-Glu-L-Lys-D-Ala-D-Ala):undecaprenyl- (rxn03904), EC 2.7.8.13
   Undecaprenylphosphate + UDP-N-acetylmuramoyl-L-alanyl-D-glutamyl-6-carboxy-L-lysyl-D-alanyl- D-alanine ⇌ UMP + Undecaprenyl-diphospho-N-acetylmuramoyl-L-alanyl-D-glutamyl-meso-2-6-diaminopimeloyl-D-alanyl-D-alanine  (cytosol)

5. UDP-N-acetylglucosamine-N-acetylmuramyl-(pentapeptide)pyrophosphoryl-undecaprenol N-acetylglucosamine transferase (rxn03408), EC 2.4.1.227
   UDP-N-acetylglucosamine + Undecaprenyl-diphospho-N-acetylmuramoyl-L-alanyl-D-glutamyl-meso-2-6-diaminopimeloyl-D-alanyl-D-alanine ⇌ UDP + Undecaprenyl-diphospho-N-acetylmuramoyl--N-acetylglucosamine-L-ala-D-glu-meso-2-6-diaminopimeloyl-D-ala-D-ala  (cytosol)

6. UDP-N-acetylglucosamine-N-acetylmuramyl-(pentapeptide)pyrophosphoryl-undecaprenol N-acetylglucosamine transferase (rxn03933), EC 2.4.1.227
   UDP-N-acetylglucosamine + MurAc(oyl-L-Ala-D-gamma-Glu-L-Lys-D-Ala-D-Ala)-diphospho- undecaprenol ⇌ UDP + Undecaprenyl-diphospho-N-acetylmuramoyl-(N-acetylglucosamine)-L-alanyl-gamma-D-glutamyl-L-lysyl-D-alanyl-D-alanine  (cytosol)

7. Undecaprenyl-diphospho-N-acetylmuramoyl-(N-acetylglucosamine)- (rxn03407), EC 6.3.1.2
   ATP + NH3 + Undecaprenyl-diphospho-N-acetylmuramoyl-(N-acetylglucosamine)-L-alanyl-gamma-D-glutamyl-L-lysyl-D-alanyl-D-alanine → ADP + Phosphate + H+ + Undecaprenyl-diphospho-N-acetylmuramoyl-(N-acetylglucosamine)-L-alanyl-D-isoglutaminyl-L-lysyl-D-alanyl-D-alanine  (cytosol)

8. Undecaprenyl-diphosphate phosphohydrolase (rxn03901), EC 3.6.1.27
   H2O + Bactoprenyl diphosphate → Phosphate + H+ + Undecaprenylphosphate  (cytosol)